Organism: Halorubrum lacusprofundi ATCC 49239, genome GCF_000022205.1 (Euryarchaeota); 1 of 12 orthologous groups of one pathway present.

- RlmE, 23S rRNA U2552 (ribose-2'-O)-methylase RlmE/FtsJ (COG0293; EC 2.1.1.166): HLAC_RS02155 (WP_012659674.1, 269 aa)
Not found in this genome: RlmF (COG3129), RlmH (COG1576), RlmJ (COG2961), RlmK (COG1092), RlmL (COG0116), RlmM (COG2933), RlmN (COG0820), RlhA (COG0826), RluA (COG0564), MrnC (COG1939), YhaM (COG3481)

Pathway or system: 23S rRNA modification.
